MapMan bin: DNA damage response > homologous recombination repair (HR) > BRCA1-BARD1 DNA-damage response heterodimer > component BRCA1/BARD1
Species: Panicum hallii
Database: MapMan bin assignment (PLAZA 5.0)
Identifier: 14.3.1.1
Parent bin: DNA damage response > homologous recombination repair (HR) > BRCA1-BARD1 DNA-damage response heterodimer

Genes assigned to this bin (4):
Pahal.5G213500, Pahal.3G217800, Pahal.7G216900, Pahal.3G236200
